XMP biosynthesis via de novo pathway in Mycolicibacterium bacteremicum

Class: Purine metabolism. Proteins placed by automatic annotation (unreviewed entries).

Sub-pathway: XMP from IMP
Step 1 of 1: IMP dehydrogenase (EC 1.1.1.205). Genes: guaB (BST17_14410, A0A1W9YWK2)
  IMP + NAD(+) + H2O = XMP + NADH + H(+) [RHEA:11708]
